AMP biosynthesis via de novo pathway in Bacillus thermotolerans

Class: Purine metabolism. Proteins placed by automatic annotation (unreviewed entries).

Sub-pathway: AMP from IMP
Step 1 of 2: adenylosuccinate synthase (EC 6.3.4.4). Genes: purA (QY95_02345, A0A0F5HVM8)
  IMP + L-aspartate + GTP = N(6)-(1,2-dicarboxyethyl)-AMP + GDP + phosphate + 2 H(+) [RHEA:15753]
Step 2 of 2: adenylosuccinate lyase (EC 4.3.2.2). Genes: QY95_01923 (A0A0F5HQV7)
  (2S)-2-[5-amino-1-(5-phospho-beta-D-ribosyl)imidazole-4-carboxamido]succinate = 5-amino-1-(5-phospho-beta-D-ribosyl)imidazole-4-carboxamide + fumarate [RHEA:23920]
  N(6)-(1,2-dicarboxyethyl)-AMP = fumarate + AMP [RHEA:16853]
